A KEGG organism pathway
Organism: Rufibacter sp. DG15C (Prokaryotes > Bacteria > Bacteroidota > Rufibacter)
Derived from the reference map by orthology, which does not show that the pathway is active here.

Reaction sequence 1:
1. L-Serine <=> O-Acetyl-L-serine. L-Serine + Acetyl-CoA <=> O-Acetyl-L-serine + CoA (R00586, EC 2.3.1.30). Catalysed by serine O-acetyltransferase: TH61_02850.
2. O-Acetyl-L-serine + Hydrogen sulfide => L-Cysteine. O-Acetyl-L-serine + Hydrogen sulfide <=> L-Cysteine + Acetate (R00897, EC 2.5.1.47). Catalysed by cysteine synthase: TH61_02845.

Reaction sequence 2:
1. L-Serine + L-Homocysteine => L-Cystathionine. L-Serine + L-Homocysteine <=> L-Cystathionine + H2O (R01290, EC 4.2.1.22). Catalysed by cystathionine beta-synthase: TH61_03310.
2. L-Cystathionine <=> L-Cysteine. L-Cystathionine + H2O <=> L-Cysteine + Ammonia + 2-Oxobutanoate (R01001, EC 4.4.1.1). Catalysed by cystathionine gamma-lyase: TH61_02765.

Reaction sequence 3 (genes listed for only part of it):
1. L-Methionine => S-Adenosyl-L-methionine. Orthophosphate + Diphosphate + S-Adenosyl-L-methionine <=> ATP + L-Methionine + H2O (R00177, EC 2.5.1.6). Catalysed by S-adenosylmethionine synthetase: TH61_09195.
2. S-Adenosyl-L-methionine => S-Adenosyl-L-homocysteine. Reaction R04858. No gene is listed for this step.
3. S-Adenosyl-L-homocysteine => L-Homocysteine. S-Adenosyl-L-homocysteine + H2O <=> Adenosine + L-Homocysteine (R00192, EC 3.13.2.1). Catalysed by adenosylhomocysteinase: TH61_09430.
4. L-Serine + L-Homocysteine => L-Cystathionine. Reaction R01290 (TH61_03310), as in step 1 of reaction sequence 2.

Further reactions:
- S-Adenosylmethioninamine => 5'-Methylthioadenosine. S-Adenosylmethioninamine + Putrescine <=> 5'-Methylthioadenosine + Spermidine (R01920, EC 2.5.1.16). Catalysed by spermidine synthase: TH61_14160.
- L-Aspartate => 4-Phospho-L-aspartate. ATP + L-Aspartate <=> ADP + 4-Phospho-L-aspartate (R00480, EC 2.7.2.4). Catalysed by aspartate kinase: TH61_02235, TH61_16690.
- 4-Phospho-L-aspartate => L-Aspartate 4-semialdehyde. L-Aspartate 4-semialdehyde + Orthophosphate + NADP+ <=> 4-Phospho-L-aspartate + NADPH + H+ (R02291, EC 1.2.1.11). Catalysed by aspartate-semialdehyde dehydrogenase: TH61_09135.
- L-Homoserine <=> O-Succinyl-L-homoserine. Succinyl-CoA + L-Homoserine <=> CoA + O-Succinyl-L-homoserine (R01777, EC 2.3.1.46). Catalysed by homoserine O-acetyltransferase/O-succinyltransferase: TH61_03065, TH61_16705.
- L-Homocysteine => L-Methionine. 5-Methyltetrahydrofolate + L-Homocysteine <=> Tetrahydrofolate + L-Methionine (R00946, EC 2.1.1.13). Catalysed by 5-methyltetrahydrofolate--homocysteine methyltransferase: TH61_03215.
- Methanethiol => L-Methionine. O-Acetyl-L-homoserine + Methanethiol <=> L-Methionine + Acetate (R00651, EC 2.5.1.49). Catalysed by O-acetylhomoserine (thiol)-lyase: TH61_16710.
- L-Homoserine => O-Acetyl-L-homoserine. Acetyl-CoA + L-Homoserine <=> CoA + O-Acetyl-L-homoserine (R01776, EC 2.3.1.31). Catalysed by homoserine O-acetyltransferase/O-succinyltransferase: TH61_03065, TH61_16705.
- O-Acetyl-L-homoserine => L-Homocysteine. O-Acetyl-L-homoserine + Hydrogen sulfide <=> L-Homocysteine + Acetate (R01287, EC 2.5.1.49). Catalysed by O-acetylhomoserine (thiol)-lyase: TH61_16710.
- O-Acetyl-L-homoserine => L-Homocysteine. O-Acetyl-L-homoserine + Thiosulfate + Thioredoxin + H+ <=> L-Homocysteine + Sulfite + Thioredoxin disulfide + Acetate (R02026). Catalysed by O-acetylhomoserine (thiol)-lyase: TH61_16710.
- 2-Oxobutanoate <=> (S)-2-Aminobutanoate. (S)-2-Aminobutanoate + 2-Oxoglutarate <=> 2-Oxobutanoate + L-Glutamate (R10991, EC 2.6.1.42). Catalysed by branched-chain amino acid aminotransferase: TH61_01930, TH61_12575.
- O-Succinyl-L-homoserine => L-Homocysteine. O-Succinyl-L-homoserine + Hydrogen sulfide <=> L-Homocysteine + Succinate (R01288, EC 2.5.1.-). Catalysed by O-succinylhomoserine sulfhydrylase: TH61_03055.
- L-Cysteine <=> Pyruvate. L-Cysteine + H2O <=> Hydrogen sulfide + Pyruvate + Ammonia (R00782, EC 4.4.1.1). Catalysed by cystathionine gamma-lyase: TH61_02765.
- 3-Sulfino-L-alanine => 3-Sulfinylpyruvate. 3-Sulfino-L-alanine + 2-Oxoglutarate <=> 3-Sulfinylpyruvate + L-Glutamate (R02619, EC 2.6.1.1). Catalysed by aspartate aminotransferase: TH61_11810, TH61_14090.
- Mercaptopyruvate => Pyruvate. Mercaptopyruvate + Thioredoxin <=> Hydrogen sulfide + Pyruvate + Thioredoxin disulfide (R03105, EC 2.8.1.2). Catalysed by thiosulfate/3-mercaptopyruvate sulfurtransferase: TH61_00435.
- L-Cysteine <=> Mercaptopyruvate. L-Cysteine + 2-Oxoglutarate <=> Mercaptopyruvate + Glutamate (R00896, EC 2.6.1.1). Catalysed by aspartate aminotransferase: TH61_11810, TH61_14090.
- L-Cysteate <=> 3-Sulfopyruvate. L-Cysteate + 2-Oxoglutarate <=> 3-Sulfopyruvate + L-Glutamate (R02433, EC 2.6.1.1). Catalysed by aspartate aminotransferase: TH61_11810, TH61_14090.
- L-Cystine => Thiocysteine. L-Cystine + H2O <=> Pyruvate + Ammonia + Thiocysteine (R02408, EC 4.4.1.1). Catalysed by cystathionine gamma-lyase: TH61_02765.
- L-Serine => Dehydroalanine. L-Serine <=> Dehydroalanine + H2O (R00590, EC 4.3.1.17). Catalysed by L-serine dehydratase: TH61_04750, TH61_14980.
- O-Phospho-L-serine <=> 3-Phosphonooxypyruvate. O-Phospho-L-serine + 2-Oxoglutarate <=> 3-Phosphonooxypyruvate + L-Glutamate (R04173, EC 2.6.1.52). Catalysed by phosphoserine aminotransferase: TH61_02135, TH61_04705.
- 3-Phosphonooxypyruvate <=> 3-Phospho-D-glycerate. 3-Phospho-D-glycerate + NAD+ <=> 3-Phosphonooxypyruvate + NADH + H+ (R01513, EC 1.1.1.95). Catalysed by D-3-phosphoglycerate dehydrogenase / 2-oxoglutarate reductase: TH61_04710, TH61_13340.
- O-Phospho-L-serine => L-Cysteine. O-Phospho-L-serine + Hydrogen sulfide <=> L-Cysteine + Orthophosphate (R07274, EC 2.5.1.47). Catalysed by cysteine synthase: TH61_02845.
- L-Methionine S-oxide => L-Methionine. L-Methionine + Thioredoxin disulfide + H2O <=> L-Methionine S-oxide + Thioredoxin (R02025, EC 1.8.4.14). Catalysed by L-methionine (R)-S-oxide reductase: TH61_07270.
- (2R)-3-Sulfolactate <=> 3-Sulfopyruvate. (2R)-3-Sulfolactate + NAD+ <=> 3-Sulfopyruvate + NADH + H+ (R07136, EC 1.1.1.37). Catalysed by malate dehydrogenase: TH61_01850.

Name of this pathway: Cysteine and methionine metabolism - Rufibacter sp. DG15C
KEGG pathway rud00270
Class: Metabolism > Amino acid metabolism

Modules complete in this genome:
- Cysteine biosynthesis, serine => cysteine (M00021)
- Cysteine biosynthesis, homocysteine + serine => cysteine (M00338)
